# RNA biosynthesis > transcriptional regulation > transcription factor (VOZ)

Organism: Aegilops tauschii
Source: MapMan bin assignment (PLAZA 5.0)

Genes assigned to this bin (2):
- AET3Gv20688500
- AET1Gv20807200

Identifier: 15.5.34
Parent bin: RNA biosynthesis > transcriptional regulation
